Lipoprotein biosynthesis (N-acyl transfer) in Comamonas testosteroni

Class: Protein modification. Proteins placed by automatic annotation (unreviewed entries).

Member: apolipoprotein N-acyltransferase (EC 2.3.1.269). Genes: lnt (DZC30_05955, A0A373FPE4), lnt (NCTC10698_04704, A0A8B4S8F4)
  N-terminal S-1,2-diacyl-sn-glyceryl-L-cysteinyl-[lipoprotein] + a glycerophospholipid = N-acyl-S-1,2-diacyl-sn-glyceryl-L-cysteinyl-[lipoprotein] + a 2-acyl-sn-glycero-3-phospholipid + H(+) [RHEA:48228]
